Organism: Bathycoccus prasinos. Proteins placed by automatic annotation (unreviewed entries).

Sub-pathway: UMP from uridine
Step 1 of 1: uridine/cytidine kinase (EC 2.7.1.48). Genes: Bathy12g00220 (K8F1X5)
  uridine + ATP = UMP + ADP + H(+) [RHEA:16825]
  cytidine + ATP = CMP + ADP + H(+) [RHEA:24674]

Not placed at a step:
Other members. Genes: Bathy04g04030 (K8EUI6)

Pathway: UMP biosynthesis via salvage pathway (pyrimidine metabolism) in Bathycoccus prasinos.
